zeaxanthin biosynthesis

Organism: Saccharum spontaneum
Source: WildsugarcaneCyc enzyme list, placed on PMN pathways by enzyme name (computationally predicted pathway/genome database)

Identifier: PWY-5944
Pathway class: C40 Carotenoid Biosynthesis
Part of: superpathway of carotenoid biosynthesis in plants
Linked pathways: β-carotene -> β-carotene biosynthesis
Evidence in the reference record: computational

Summary (from the reference record of this pathway):
General information: Carotenoids with cyclic ends are integral constituents of plants, algae and cyanobacteria photosynthetic reaction centers. Animals, including humans, cannot synthesize carotenoids, although they are an essential source of retinoids and vitamin A. These isoprenoids pigments are lipid-soluble and are involved in a variety of functions including: protection against photooxidative stress through energy-dissipation of excess light absorbed by the antenna pigments; light-harvest for photosynthesis; the prominent lutein, as well as zeaxanthin, are involved in the reduction of cataract and macular degeneration; others are exploited as coloring agents in flowers and fruits to attract pollinators (and in industry as food colorant) and agents of seed dispersal; finally they are precursors for the plant growth hormone abscisic acid and vitamin A (for a succinct review of the applications of carotenoids, see [PMID 15012246]). Carotenoids are C40 isoprenoids which consist of eight isoprene units and can be divided in two major groups: carotene and xanthophylls. Carotenes are linear or cyclized hydrocarbons such as lycopene, α-carotene and β-carotene. Xanthophylls are oxygenated derivatives (epoxy, keto or hydroxyl groups) of carotenes; for example: lutein, zeaxanthin. The carotenoid composition varies from species to species; the concentration and composition of xanthophylls are affected by light intensity and the accumulation of specific carotenoids in fruit and flower chromoplasts is a highly, developmentally regulated process [PMID 12232210, 8485401]. Important carotenoids variations are observed during fruit ripening (for review, see [PMID 10205893]). Higher plant chloroplasts typically accumulate lutein, β-carotene, violaxanthin and neoxanthin in the thylakoid membrane-bound photosystems [PMID 1885603]. β-Carotene is generally found in the reaction center where it plays a critical photoprotective role by quenching triplet chlorophyll and singlet oxygen, and can undergo rapid degradation during photooxidation. Adjacent to the reaction centers, in the core complex proteins, β-carotene and lutein can be found [PMID 1885603, 8444169]. Finally, the surrounding antenna complexes contain xanthophylls (lutein, violaxanthin and neoxanthin) [PMID 1885603, 8444169]. In the chromoplasts of ripening fruits and flower petals, and in the chloroplasts of senescing leaves, the carotenoids are found in membranes or in oil bodies or other structures within the stroma. This pathway: Carotenes are oxygenated in various ways (hydroxylation, epoxydation, de-epoxidation) to form xanthophylls which comprise most of the carotenoid pigments in the thylakoid membranes. Hydroxylations play an important role in the oxygenation of carotenes and are catalyzed by hydroxylases acting specifically onto β or ε rings. It has been postulated that the regulation of ε-cyclase, possibly through control of gene expression, determines xanthophylls composition in leaves and other plant tissues, since its products (δ-carotene) is destined to the α-carotene branch [PMID 10205893]. Zeaxanthin is one of the most common carotenoid alcohols found in nature. It is the pigment that gives corn, saffron, and many other plants their characteristic color. Zeaxanthin breaks down to form picrocrocin and safranal, which are responsible for the taste and aroma of saffron.

Reactions in order:
1. β-carotene + dioxygen + 2 reduced ferredoxin [iron-sulfur] cluster + 2 H+ => β-cryptoxanthin + H2O + 2 oxidized ferredoxin [iron-sulfur] cluster (EC 1.14.99.-; RXN-8025)
   enzyme: Beta-carotene 3-hydroxylase, encoded by SSPON.05G0004830-1A, SSPON.05G0004830-1T, SSPON.01G0001470-2B, SSPON.05G0004830-2B, SSPON.01G0001470-3C, SSPON.05G0004830-3D, SSPON.01G0001470-1A
2. β-cryptoxanthin + dioxygen + 2 reduced ferredoxin [iron-sulfur] cluster + 2 H+ => zeaxanthin + H2O + 2 oxidized ferredoxin [iron-sulfur] cluster (EC 1.14.99.-; RXN-8026)
   no enzyme is linked to this step in the database

Genes (7): SSPON.05G0004830-1A, SSPON.05G0004830-1T, SSPON.01G0001470-2B, SSPON.05G0004830-2B, SSPON.01G0001470-3C, SSPON.05G0004830-3D, SSPON.01G0001470-1A
